Peptidoglycan biosynthesis in Tautonia plasticadhaerens

Class: Cell wall biogenesis. Proteins placed by automatic annotation (unreviewed entries).

Member: UDP-N-acetylmuramate dehydrogenase (EC 1.3.1.98). Genes: murB (ElP_50080, A0A518H8D0)
  UDP-N-acetyl-alpha-D-muramate + NADP(+) = UDP-N-acetyl-3-O-(1-carboxyvinyl)-alpha-D-glucosamine + NADPH + H(+) [RHEA:12248]
